Aminoacyl-tRNA biosynthesis - Legionella longbeachae
KEGG pathway llo00970
Organism: Legionella longbeachae (Prokaryotes > Bacteria > other Gammaproteobacteria > Legionella)
Projected from a reference pathway through KEGG orthologs, so not all of it need apply to this organism.
Class: Genetic Information Processing > Translation

## Reactions
  L-Tyrosine => L-Tyrosyl-tRNA(Tyr). ATP + L-Tyrosine + tRNA(Tyr) <=> AMP + Diphosphate + L-Tyrosyl-tRNA(Tyr) (R02918, EC 6.1.1.1). Catalysed by tyrosyl-tRNA synthetase: tyrS (LLO_2629).
  L-Alanine => L-Alanyl-tRNA. ATP + L-Alanine + tRNA(Ala) <=> AMP + Diphosphate + L-Alanyl-tRNA (R03038, EC 6.1.1.7). Catalysed by alanyl-tRNA synthetase: alaS (LLO_1119).
  L-Arginine => L-Arginyl-tRNA(Arg). ATP + L-Arginine + tRNA(Arg) <=> AMP + Diphosphate + L-Arginyl-tRNA(Arg) (R03646, EC 6.1.1.19). Catalysed by arginyl-tRNA synthetase: argS (LLO_2515).
  L-Asparagine => L-Asparaginyl-tRNA(Asn). ATP + L-Asparagine + tRNA(Asn) <=> AMP + Diphosphate + L-Asparaginyl-tRNA(Asn) (R03648, EC 6.1.1.22). Catalysed by asparaginyl-tRNA synthetase: asnS (LLO_0596).
  L-Asparaginyl-tRNA(Asn) => L-Aspartyl-tRNA(Asn). L-Asparaginyl-tRNA(Asn) + L-Glutamate + Orthophosphate + ADP <=> L-Aspartyl-tRNA(Asn) + L-Glutamine + ATP + H2O (R04212, EC 6.3.5.6). Catalysed by aspartyl-tRNA(Asn)/glutamyl-tRNA(Gln) amidotransferase subunit A: gatA (LLO_2296); aspartyl-tRNA(Asn)/glutamyl-tRNA(Gln) amidotransferase subunit B: gatB (LLO_2297); aspartyl-tRNA(Asn)/glutamyl-tRNA(Gln) amidotransferase subunit C: LLO_2295.
  L-Cysteine => L-Cysteinyl-tRNA(Cys). ATP + L-Cysteine + tRNA(Cys) <=> AMP + Diphosphate + L-Cysteinyl-tRNA(Cys) (R03650, EC 6.1.1.16). Catalysed by cysteinyl-tRNA synthetase: cysS (LLO_1176).
  L-Glutamine => Glutaminyl-tRNA. ATP + L-Glutamine + tRNA(Gln) <=> AMP + Diphosphate + Glutaminyl-tRNA (R03652, EC 6.1.1.18). Catalysed by glutaminyl-tRNA synthetase: glnS (LLO_1175).
  Glutaminyl-tRNA => L-Glutamyl-tRNA(Gln). Glutaminyl-tRNA + L-Glutamate + Orthophosphate + ADP <=> L-Glutamyl-tRNA(Gln) + L-Glutamine + ATP + H2O (R03905, EC 6.3.5.7). Catalysed by aspartyl-tRNA(Asn)/glutamyl-tRNA(Gln) amidotransferase subunit A: gatA; aspartyl-tRNA(Asn)/glutamyl-tRNA(Gln) amidotransferase subunit B: gatB; aspartyl-tRNA(Asn)/glutamyl-tRNA(Gln) amidotransferase subunit C: LLO_2295.
  Glycine => Glycyl-tRNA(Gly). ATP + Glycine + tRNA(Gly) <=> AMP + Diphosphate + Glycyl-tRNA(Gly) (R03654, EC 6.1.1.14). Catalysed by glycyl-tRNA synthetase alpha chain: glyQ (LLO_1057); glycyl-tRNA synthetase beta chain: glyS (LLO_1058).
  L-Histidine => L-Histidyl-tRNA(His). ATP + L-Histidine + tRNA(His) <=> AMP + Diphosphate + L-Histidyl-tRNA(His) (R03655, EC 6.1.1.21). Catalysed by histidyl-tRNA synthetase: hisS (LLO_1532).
  L-Isoleucine => L-Isoleucyl-tRNA(Ile). ATP + L-Isoleucine + tRNA(Ile) <=> AMP + Diphosphate + L-Isoleucyl-tRNA(Ile) (R03656, EC 6.1.1.5). Catalysed by isoleucyl-tRNA synthetase: ileS (LLO_1959).
  L-Leucine => L-Leucyl-tRNA. ATP + L-Leucine + tRNA(Leu) <=> AMP + Diphosphate + L-Leucyl-tRNA (R03657, EC 6.1.1.4). Catalysed by leucyl-tRNA synthetase: leuS (LLO_2335).
  L-Lysine => L-Lysyl-tRNA. ATP + L-Lysine + tRNA(Lys) <=> AMP + Diphosphate + L-Lysyl-tRNA (R03658, EC 6.1.1.6). Catalysed by lysyl-tRNA synthetase, class II: lysS (LLO_1131).
  L-Methionine => L-Methionyl-tRNA. ATP + L-Methionine + tRNA(Met) <=> AMP + Diphosphate + L-Methionyl-tRNA (R03659, EC 6.1.1.10). Catalysed by methionyl-tRNA synthetase: metG (LLO_0196).
  L-Methionyl-tRNA + 10-Formyltetrahydrofolate <=> Tetrahydrofolate + N-Formylmethionyl-tRNA (R03940, EC 2.1.2.9). Catalysed by methionyl-tRNA formyltransferase: fmt (LLO_0629).
  L-Phenylalanine => L-Phenylalanyl-tRNA(Phe). ATP + L-Phenylalanine + tRNA(Phe) <=> AMP + Diphosphate + L-Phenylalanyl-tRNA(Phe) (R03660, EC 6.1.1.20). Catalysed by phenylalanyl-tRNA synthetase alpha chain: pheS (LLO_0341); phenylalanyl-tRNA synthetase beta chain: pheT (LLO_0342).
  L-Proline => L-Prolyl-tRNA(Pro). ATP + L-Proline + tRNA(Pro) <=> AMP + Diphosphate + L-Prolyl-tRNA(Pro) (R03661, EC 6.1.1.15). Catalysed by prolyl-tRNA synthetase: proS (LLO_0803).
  L-Serine => L-Seryl-tRNA(Ser). ATP + L-Serine + tRNA(Ser) <=> AMP + Diphosphate + L-Seryl-tRNA(Ser) (R03662, EC 6.1.1.11). Catalysed by seryl-tRNA synthetase: serS (LLO_2683).
  L-Threonine => L-Threonyl-tRNA(Thr). ATP + L-Threonine + tRNA(Thr) <=> AMP + Diphosphate + L-Threonyl-tRNA(Thr) (R03663, EC 6.1.1.3). Catalysed by threonyl-tRNA synthetase: thrS (LLO_0337).
  L-Tryptophan => L-Tryptophanyl-tRNA(Trp). ATP + L-Tryptophan + tRNA(Trp) <=> AMP + Diphosphate + L-Tryptophanyl-tRNA(Trp) (R03664, EC 6.1.1.2). Catalysed by tryptophanyl-tRNA synthetase: trpS (LLO_1775).
  L-Valine => L-Valyl-tRNA(Val). ATP + L-Valine + tRNA(Val) <=> AMP + Diphosphate + L-Valyl-tRNA(Val) (R03665, EC 6.1.1.9). Catalysed by valyl-tRNA synthetase: valS (LLO_0818).
  L-Aspartate => L-Aspartyl-tRNA(Asp). tRNA(Asp) + L-Aspartate + ATP <=> L-Aspartyl-tRNA(Asp) + Diphosphate + AMP (R05577, EC 6.1.1.12). Catalysed by aspartyl-tRNA synthetase: aspS (LLO_1688).
  L-Glutamate => L-Glutamyl-tRNA(Glu). tRNA(Glu) + L-Glutamate + ATP <=> L-Glutamyl-tRNA(Glu) + Diphosphate + AMP (R05578, EC 6.1.1.17). Catalysed by glutamyl-tRNA synthetase: gltX (LLO_1236).
  L-Serine => L-Seryl-tRNA(Sec). ATP + L-Serine + tRNA(Sec) <=> AMP + Diphosphate + L-Seryl-tRNA(Sec) (R08218, EC 6.1.1.11). Catalysed by seryl-tRNA synthetase: serS.

## Other genes on the map
  LLO_t0005: tRNA-Ala [K14218]
  LLO_t0016: tRNA-Ala [K14218]
  LLO_t0042: tRNA-Ala [K14218]
  LLO_t0021: tRNA-Arg [K14219]
  LLO_t0029: tRNA-Arg [K14219]
  LLO_t0034: tRNA-Arg [K14219]
  LLO_t0044: tRNA-Arg [K14219]
  LLO_t0040: tRNA-Asn [K14220]
  LLO_t0025: tRNA-Asp [K14221]
  LLO_t0027: tRNA-Asp [K14221]
  LLO_t0046: tRNA-Gln [K14223]
  LLO_t0019: tRNA-Glu [K14224]
  LLO_t0039: tRNA-Gly [K14225]
  LLO_t0022: tRNA-His [K14226]
  LLO_t0003: tRNA-Ile [K14227]
  LLO_t0001: tRNA-Leu [K14228]
  LLO_t0023: tRNA-Leu [K14228]
  LLO_t0031: tRNA-Leu [K14228]
  LLO_t0041: tRNA-Leu [K14228]
  LLO_t0032: tRNA-Lys [K14229]
  LLO_t0033: tRNA-Lys [K14229]
  LLO_t0043: tRNA-Lys [K14229]
  LLO_t0002: tRNA-Met [K14230]
  LLO_t0035: tRNA-Met [K14230]
  LLO_t0038: tRNA-Met [K14230]
  LLO_t0030: tRNA-Phe [K14231]
  LLO_t0014: tRNA-Pro [K14232]
  LLO_t0020: tRNA-Pro [K14232]
  LLO_t0028: tRNA-Ser [K14233]
  LLO_t0036: tRNA-Ser [K14233]
  LLO_t0006: tRNA-Thr [K14234]
  LLO_t0009: tRNA-Thr [K14234]
  LLO_t0015: tRNA-Thr [K14234]
  LLO_t0010: tRNA-Trp [K14235]
  LLO_t0004: tRNA-Val [K14237]
  LLO_t0024: tRNA-Val [K14237]
  LLO_t0026: tRNA-Val [K14237]
